# Pentose and glucuronate interconversions - Croceicoccus naphthovorans
KEGG pathway cna00040
Organism: Croceicoccus naphthovorans (Prokaryotes > Bacteria > Alphaproteobacteria > Croceicoccus)
Genes are placed on KEGG's reference pathway by orthology. The organism may not use every step.
Only part of this genome's gene assignments is listed here.
Class: Metabolism > Carbohydrate metabolism

## Reactions
* UDP-glucose <=> UDP-glucuronate. UDP-glucose + H2O + 2 NAD+ <=> UDP-glucuronate + 2 NADH + 2 H+ (R00286, EC 1.1.1.22). Catalysed by UDPglucose 6-dehydrogenase: AB433_14005.
* D-Glucose 1-phosphate => UDP-glucose. UTP + D-Glucose 1-phosphate <=> Diphosphate + UDP-glucose (R00289, EC 2.7.7.9). Catalysed by UTP--glucose-1-phosphate uridylyltransferase: AB433_00290.
* D-Ribulose 5-phosphate <=> D-Xylulose 5-phosphate (R01529, EC 5.1.3.1). Catalysed by ribulose-phosphate 3-epimerase: AB433_01545.
